5-phospho-alpha-D-ribose 1-diphosphate biosynthesis in Stenotrophomonas daejeonensis

Class: Metabolic intermediate biosynthesis. Proteins placed by automatic annotation (unreviewed entries).

Sub-pathway: 5-phospho-alpha-D-ribose 1-diphosphate from D-ribose 5-phosphate (route I)
Step 1 of 1: ribose-phosphate diphosphokinase (EC 2.7.6.1). Genes: prs (ABB34_00655, A0A0R0EDQ3)
  D-ribose 5-phosphate + ATP = 5-phospho-alpha-D-ribose 1-diphosphate + AMP + H(+) [RHEA:15609]
